D-gluconate degradation in Fusarium mexicanum

Class: Carbohydrate acid metabolism. Proteins placed by automatic annotation (unreviewed entries).

Member: gluconokinase (EC 2.7.1.12). Genes: FMEXI_9267 (A0A8H5IMR8), FMEXI_1112 (A0A8H5JMB7)
  D-gluconate + ATP = 6-phospho-D-gluconate + ADP + H(+) [RHEA:19433]
